Organism: Caenorhabditis elegans

Inferred computationally, by protein orthology, from the curated human pathway; names of forms and residue numbers follow that pathway's proteins.

Steps:

1. PAFAH2 hydrolyses PAF to lyso-PAF and acetate
Reaction: H2O [cytosol] + PAF [endoplasmic reticulum membrane] → lyso-PAF [endoplasmic reticulum membrane] + CH3COO- [cytosol]
Catalyst: Homologues of PAFAH2 [endoplasmic reticulum membrane], 1-alkyl-2-acetylglycerophosphocholine esterase activity (EC 3.1.1.47)
Where:
  PAF = 2-O-acetyl-1-O-octadecyl-sn-glycero-3-phosphocholine
  lyso-PAF = 1-octadecylglycero-3-phosphocholine
  CH3COO- = acetic acid
  Homologues of PAFAH2 = any of paf-1, paf-2
PMID: 21882811, 25707358, 9494101

Participating genes (sub-pathways included) (24): B0563.7, T09B4.4, cal-1, cal-2, cal-3, cal-4, itr-1, mca-1, mca-2, mca-3, ncx-1, ncx-2, paf-1, paf-2, pat-10, pde-1, pde-2, pde-5, pmk-1, sca-1, spe-41, src-1, tnc-2, trp-1

Name of the pathway: Platelet homeostasis
Reactome R-CEL-418346

Part of: Hemostasis
Sub-pathways:
- Platelet calcium homeostasis
- Nitric oxide stimulates guanylate cyclase
- Platelet sensitization by LDL

PMID: 10798271, 16297879